Eucgr.B00515 targets (part 3 of 3)
Eucalyptus grandis, PlantRegMap

Method: promoter scan with the factor's binding motif, no further support

Genes with the motif in their promoter, continued:
Eucgr.H03016, Eucgr.H03018, Eucgr.H03022, Eucgr.H03027, Eucgr.H03048, Eucgr.H03049, Eucgr.H03058, Eucgr.H03060, Eucgr.H03084, Eucgr.H03085, Eucgr.H03096, Eucgr.H03101, Eucgr.H03104, Eucgr.H03118, Eucgr.H03122, Eucgr.H03134, Eucgr.H03136, Eucgr.H03139, Eucgr.H03145, Eucgr.H03150, Eucgr.H03158, Eucgr.H03181, Eucgr.H03186, Eucgr.H03210, Eucgr.H03232,
Eucgr.H03234, Eucgr.H03279, Eucgr.H03286, Eucgr.H03298, Eucgr.H03301, Eucgr.H03310, Eucgr.H03311, Eucgr.H03313, Eucgr.H03315, Eucgr.H03325, Eucgr.H03332, Eucgr.H03340, Eucgr.H03352, Eucgr.H03360, Eucgr.H03362, Eucgr.H03371, Eucgr.H03373, Eucgr.H03380, Eucgr.H03381, Eucgr.H03388, Eucgr.H03397, Eucgr.H03399, Eucgr.H03427, Eucgr.H03452, Eucgr.H03457,
Eucgr.H03458, Eucgr.H03459, Eucgr.H03461, Eucgr.H03479, Eucgr.H03483, Eucgr.H03487, Eucgr.H03494, Eucgr.H03513, Eucgr.H03528, Eucgr.H03531, Eucgr.H03542, Eucgr.H03565, Eucgr.H03579, Eucgr.H03585, Eucgr.H03599, Eucgr.H03602, Eucgr.H03603, Eucgr.H03608, Eucgr.H03639, Eucgr.H03642, Eucgr.H03651, Eucgr.H03664, Eucgr.H03675, Eucgr.H03676, Eucgr.H03690,
Eucgr.H03707, Eucgr.H03724, Eucgr.H03746, Eucgr.H03758, Eucgr.H03761, Eucgr.H03769, Eucgr.H03801, Eucgr.H03807, Eucgr.H03812, Eucgr.H03819, Eucgr.H03844, Eucgr.H03855, Eucgr.H03857, Eucgr.H03871, Eucgr.H03883, Eucgr.H03888, Eucgr.H03889, Eucgr.H03904, Eucgr.H03917, Eucgr.H03918, Eucgr.H03919, Eucgr.H03927, Eucgr.H03930, Eucgr.H03942, Eucgr.H03970,
Eucgr.H03978, Eucgr.H03981, Eucgr.H04021, Eucgr.H04027, Eucgr.H04029, Eucgr.H04035, Eucgr.H04037, Eucgr.H04042, Eucgr.H04047, Eucgr.H04049, Eucgr.H04052, Eucgr.H04055, Eucgr.H04072, Eucgr.H04073, Eucgr.H04079, Eucgr.H04081, Eucgr.H04088, Eucgr.H04100, Eucgr.H04102, Eucgr.H04109, Eucgr.H04110, Eucgr.H04114, Eucgr.H04121, Eucgr.H04123, Eucgr.H04130,
Eucgr.H04140, Eucgr.H04145, Eucgr.H04154, Eucgr.H04184, Eucgr.H04187, Eucgr.H04213, Eucgr.H04215, Eucgr.H04216, Eucgr.H04218, Eucgr.H04227, Eucgr.H04240, Eucgr.H04242, Eucgr.H04251, Eucgr.H04253, Eucgr.H04257, Eucgr.H04260, Eucgr.H04286, Eucgr.H04298, Eucgr.H04314, Eucgr.H04335, Eucgr.H04337, Eucgr.H04364, Eucgr.H04368, Eucgr.H04389, Eucgr.H04394,
Eucgr.H04408, Eucgr.H04409, Eucgr.H04417, Eucgr.H04423, Eucgr.H04425, Eucgr.H04430, Eucgr.H04438, Eucgr.H04449, Eucgr.H04457, Eucgr.H04469, Eucgr.H04482, Eucgr.H04486, Eucgr.H04495, Eucgr.H04496, Eucgr.H04507, Eucgr.H04536, Eucgr.H04551, Eucgr.H04554, Eucgr.H04575, Eucgr.H04584, Eucgr.H04607, Eucgr.H04618, Eucgr.H04621, Eucgr.H04622, Eucgr.H04629,
Eucgr.H04631, Eucgr.H04632, Eucgr.H04638, Eucgr.H04648, Eucgr.H04656, Eucgr.H04665, Eucgr.H04676, Eucgr.H04685, Eucgr.H04687, Eucgr.H04692, Eucgr.H04693, Eucgr.H04702, Eucgr.H04728, Eucgr.H04734, Eucgr.H04742, Eucgr.H04746, Eucgr.H04753, Eucgr.H04754, Eucgr.H04756, Eucgr.H04769, Eucgr.H04783, Eucgr.H04784, Eucgr.H04807, Eucgr.H04814, Eucgr.H04815,
Eucgr.H04817, Eucgr.H04819, Eucgr.H04820, Eucgr.H04825, Eucgr.H04838, Eucgr.H04844, Eucgr.H04850, Eucgr.H04871, Eucgr.H04880, Eucgr.H04886, Eucgr.H04887, Eucgr.H04891, Eucgr.H04903, Eucgr.H04935, Eucgr.H04959, Eucgr.H04971, Eucgr.H04978, Eucgr.H05000, Eucgr.H05012, Eucgr.H05036, Eucgr.H05040, Eucgr.H05044, Eucgr.H05050, Eucgr.H05054, Eucgr.H05056,
Eucgr.H05064, Eucgr.H05076, Eucgr.H05082, Eucgr.H05086, Eucgr.H05088, Eucgr.H05096, Eucgr.H05097, Eucgr.H05104, Eucgr.H05108, Eucgr.H05121, Eucgr.H05125, Eucgr.H05133, Eucgr.H05146, Eucgr.H05147, Eucgr.H05149, Eucgr.H05152, Eucgr.I00011, Eucgr.I00014, Eucgr.I00018, Eucgr.I00046, Eucgr.I00058, Eucgr.I00087, Eucgr.I00098, Eucgr.I00106, Eucgr.I00116,
Eucgr.I00132, Eucgr.I00139, Eucgr.I00148, Eucgr.I00159, Eucgr.I00170, Eucgr.I00172, Eucgr.I00179, Eucgr.I00183, Eucgr.I00186, Eucgr.I00201, Eucgr.I00203, Eucgr.I00204, Eucgr.I00205, Eucgr.I00211, Eucgr.I00223, Eucgr.I00225, Eucgr.I00237, Eucgr.I00238, Eucgr.I00239, Eucgr.I00241, Eucgr.I00254, Eucgr.I00271, Eucgr.I00277, Eucgr.I00286, Eucgr.I00295,
Eucgr.I00299, Eucgr.I00303, Eucgr.I00310, Eucgr.I00313, Eucgr.I00317, Eucgr.I00320, Eucgr.I00326, Eucgr.I00329, Eucgr.I00332, Eucgr.I00333, Eucgr.I00346, Eucgr.I00348, Eucgr.I00356, Eucgr.I00357, Eucgr.I00364, Eucgr.I00374, Eucgr.I00382, Eucgr.I00391, Eucgr.I00403, Eucgr.I00424, Eucgr.I00425, Eucgr.I00434, Eucgr.I00435, Eucgr.I00436, Eucgr.I00444,
Eucgr.I00445, Eucgr.I00476, Eucgr.I00479, Eucgr.I00493, Eucgr.I00520, Eucgr.I00534, Eucgr.I00535, Eucgr.I00539, Eucgr.I00540, Eucgr.I00541, Eucgr.I00543, Eucgr.I00548, Eucgr.I00561, Eucgr.I00569, Eucgr.I00584, Eucgr.I00604, Eucgr.I00610, Eucgr.I00614, Eucgr.I00623, Eucgr.I00633, Eucgr.I00640, Eucgr.I00644, Eucgr.I00649, Eucgr.I00650, Eucgr.I00671,
Eucgr.I00679, Eucgr.I00687, Eucgr.I00688, Eucgr.I00689, Eucgr.I00712, Eucgr.I00713, Eucgr.I00721, Eucgr.I00723, Eucgr.I00728, Eucgr.I00729, Eucgr.I00735, Eucgr.I00736, Eucgr.I00746, Eucgr.I00749, Eucgr.I00766, Eucgr.I00782, Eucgr.I00789, Eucgr.I00807, Eucgr.I00823, Eucgr.I00824, Eucgr.I00844, Eucgr.I00863, Eucgr.I00868, Eucgr.I00879, Eucgr.I00907,
Eucgr.I00919, Eucgr.I00953, Eucgr.I00964, Eucgr.I00974, Eucgr.I00976, Eucgr.I00988, Eucgr.I00992, Eucgr.I01006, Eucgr.I01011, Eucgr.I01018, Eucgr.I01030, Eucgr.I01078, Eucgr.I01080, Eucgr.I01081, Eucgr.I01082, Eucgr.I01092, Eucgr.I01094, Eucgr.I01096, Eucgr.I01101, Eucgr.I01105, Eucgr.I01114, Eucgr.I01131, Eucgr.I01132, Eucgr.I01137, Eucgr.I01145,
Eucgr.I01161, Eucgr.I01163, Eucgr.I01164, Eucgr.I01166, Eucgr.I01167, Eucgr.I01168, Eucgr.I01170, Eucgr.I01172, Eucgr.I01173, Eucgr.I01178, Eucgr.I01187, Eucgr.I01189, Eucgr.I01193, Eucgr.I01218, Eucgr.I01219, Eucgr.I01232, Eucgr.I01235, Eucgr.I01247, Eucgr.I01255, Eucgr.I01259, Eucgr.I01261, Eucgr.I01272, Eucgr.I01279, Eucgr.I01280, Eucgr.I01285,
Eucgr.I01291, Eucgr.I01294, Eucgr.I01295, Eucgr.I01309, Eucgr.I01335, Eucgr.I01347, Eucgr.I01370, Eucgr.I01372, Eucgr.I01374, Eucgr.I01383, Eucgr.I01386, Eucgr.I01388, Eucgr.I01395, Eucgr.I01402, Eucgr.I01407, Eucgr.I01410, Eucgr.I01416, Eucgr.I01452, Eucgr.I01453, Eucgr.I01459, Eucgr.I01461, Eucgr.I01468, Eucgr.I01480, Eucgr.I01508, Eucgr.I01510,
Eucgr.I01514, Eucgr.I01516, Eucgr.I01519, Eucgr.I01525, Eucgr.I01531, Eucgr.I01537, Eucgr.I01538, Eucgr.I01541, Eucgr.I01553, Eucgr.I01562, Eucgr.I01566, Eucgr.I01579, Eucgr.I01592, Eucgr.I01619, Eucgr.I01627, Eucgr.I01631, Eucgr.I01632, Eucgr.I01641, Eucgr.I01645, Eucgr.I01651, Eucgr.I01654, Eucgr.I01655, Eucgr.I01660, Eucgr.I01672, Eucgr.I01676,
Eucgr.I01695, Eucgr.I01696, Eucgr.I01702, Eucgr.I01705, Eucgr.I01713, Eucgr.I01728, Eucgr.I01729, Eucgr.I01733, Eucgr.I01734, Eucgr.I01743, Eucgr.I01748, Eucgr.I01750, Eucgr.I01754, Eucgr.I01758, Eucgr.I01759, Eucgr.I01765, Eucgr.I01780, Eucgr.I01791, Eucgr.I01830, Eucgr.I01834, Eucgr.I01838, Eucgr.I01839, Eucgr.I01843, Eucgr.I01856, Eucgr.I01870,
Eucgr.I01884, Eucgr.I01913, Eucgr.I01914, Eucgr.I01926, Eucgr.I01934, Eucgr.I01938, Eucgr.I01961, Eucgr.I01980, Eucgr.I01982, Eucgr.I02003, Eucgr.I02009, Eucgr.I02010, Eucgr.I02011, Eucgr.I02037, Eucgr.I02038, Eucgr.I02049, Eucgr.I02064, Eucgr.I02067, Eucgr.I02074, Eucgr.I02079, Eucgr.I02089, Eucgr.I02093, Eucgr.I02096, Eucgr.I02113, Eucgr.I02115,
Eucgr.I02119, Eucgr.I02120, Eucgr.I02122, Eucgr.I02124, Eucgr.I02126, Eucgr.I02135, Eucgr.I02146, Eucgr.I02150, Eucgr.I02176, Eucgr.I02197, Eucgr.I02201, Eucgr.I02204, Eucgr.I02208, Eucgr.I02220, Eucgr.I02222, Eucgr.I02224, Eucgr.I02227, Eucgr.I02229, Eucgr.I02242, Eucgr.I02243, Eucgr.I02246, Eucgr.I02251, Eucgr.I02269, Eucgr.I02271, Eucgr.I02286,
Eucgr.I02289, Eucgr.I02304, Eucgr.I02310, Eucgr.I02314, Eucgr.I02317, Eucgr.I02325, Eucgr.I02329, Eucgr.I02334, Eucgr.I02338, Eucgr.I02343, Eucgr.I02347, Eucgr.I02357, Eucgr.I02358, Eucgr.I02362, Eucgr.I02365, Eucgr.I02367, Eucgr.I02370, Eucgr.I02372, Eucgr.I02378, Eucgr.I02404, Eucgr.I02407, Eucgr.I02408, Eucgr.I02410, Eucgr.I02431, Eucgr.I02433,
Eucgr.I02448, Eucgr.I02451, Eucgr.I02458, Eucgr.I02459, Eucgr.I02486, Eucgr.I02488, Eucgr.I02496, Eucgr.I02508, Eucgr.I02521, Eucgr.I02524, Eucgr.I02526, Eucgr.I02541, Eucgr.I02547, Eucgr.I02577, Eucgr.I02583, Eucgr.I02593, Eucgr.I02597, Eucgr.I02600, Eucgr.I02619, Eucgr.I02631, Eucgr.I02657, Eucgr.I02662, Eucgr.I02666, Eucgr.I02667, Eucgr.I02690,
Eucgr.I02693, Eucgr.I02695, Eucgr.I02696, Eucgr.I02708, Eucgr.I02709, Eucgr.I02710, Eucgr.I02716, Eucgr.I02737, Eucgr.I02746, Eucgr.I02757, Eucgr.I02768, Eucgr.I02787, Eucgr.I02788, Eucgr.I02798, Eucgr.I02807, Eucgr.I02809, Eucgr.J00020, Eucgr.J00024, Eucgr.J00031, Eucgr.J00034, Eucgr.J00044, Eucgr.J00052, Eucgr.J00053, Eucgr.J00054, Eucgr.J00056,
Eucgr.J00060, Eucgr.J00070, Eucgr.J00077, Eucgr.J00085, Eucgr.J00094, Eucgr.J00095, Eucgr.J00110, Eucgr.J00145, Eucgr.J00159, Eucgr.J00161, Eucgr.J00202, Eucgr.J00216, Eucgr.J00217, Eucgr.J00222, Eucgr.J00233, Eucgr.J00246, Eucgr.J00253, Eucgr.J00258, Eucgr.J00259, Eucgr.J00266, Eucgr.J00272, Eucgr.J00275, Eucgr.J00282, Eucgr.J00292, Eucgr.J00311,
Eucgr.J00312, Eucgr.J00320, Eucgr.J00328, Eucgr.J00329, Eucgr.J00332, Eucgr.J00350, Eucgr.J00375, Eucgr.J00392, Eucgr.J00399, Eucgr.J00404, Eucgr.J00414, Eucgr.J00416, Eucgr.J00424, Eucgr.J00430, Eucgr.J00457, Eucgr.J00466, Eucgr.J00479, Eucgr.J00489, Eucgr.J00494, Eucgr.J00499, Eucgr.J00505, Eucgr.J00508, Eucgr.J00518, Eucgr.J00520, Eucgr.J00530,
Eucgr.J00534, Eucgr.J00540, Eucgr.J00541, Eucgr.J00560, Eucgr.J00562, Eucgr.J00563, Eucgr.J00566, Eucgr.J00567, Eucgr.J00594, Eucgr.J00600, Eucgr.J00602, Eucgr.J00605, Eucgr.J00611, Eucgr.J00614, Eucgr.J00618, Eucgr.J00620, Eucgr.J00632, Eucgr.J00636, Eucgr.J00637, Eucgr.J00650, Eucgr.J00651, Eucgr.J00679, Eucgr.J00689, Eucgr.J00697, Eucgr.J00728,
Eucgr.J00729, Eucgr.J00737, Eucgr.J00739, Eucgr.J00743, Eucgr.J00745, Eucgr.J00760, Eucgr.J00762, Eucgr.J00763, Eucgr.J00770, Eucgr.J00787, Eucgr.J00792, Eucgr.J00793, Eucgr.J00795, Eucgr.J00837, Eucgr.J00841, Eucgr.J00844, Eucgr.J00845, Eucgr.J00846, Eucgr.J00852, Eucgr.J00853, Eucgr.J00854, Eucgr.J00863, Eucgr.J00866, Eucgr.J00872, Eucgr.J00895,
Eucgr.J00900, Eucgr.J00901, Eucgr.J00902, Eucgr.J00906, Eucgr.J00913, Eucgr.J00922, Eucgr.J00924, Eucgr.J00926, Eucgr.J00933, Eucgr.J00934, Eucgr.J00939, Eucgr.J00942, Eucgr.J00946, Eucgr.J00950, Eucgr.J00958, Eucgr.J00964, Eucgr.J00966, Eucgr.J00982, Eucgr.J00989, Eucgr.J01003, Eucgr.J01016, Eucgr.J01018, Eucgr.J01028, Eucgr.J01039, Eucgr.J01051,
Eucgr.J01098, Eucgr.J01102, Eucgr.J01120, Eucgr.J01164, Eucgr.J01167, Eucgr.J01185, Eucgr.J01186, Eucgr.J01190, Eucgr.J01195, Eucgr.J01198, Eucgr.J01200, Eucgr.J01202, Eucgr.J01214, Eucgr.J01222, Eucgr.J01252, Eucgr.J01253, Eucgr.J01254, Eucgr.J01256, Eucgr.J01257, Eucgr.J01264, Eucgr.J01272, Eucgr.J01273, Eucgr.J01275, Eucgr.J01280, Eucgr.J01326,
Eucgr.J01338, Eucgr.J01341, Eucgr.J01345, Eucgr.J01347, Eucgr.J01351, Eucgr.J01366, Eucgr.J01370, Eucgr.J01383, Eucgr.J01384, Eucgr.J01410, Eucgr.J01413, Eucgr.J01438, Eucgr.J01441, Eucgr.J01469, Eucgr.J01482, Eucgr.J01483, Eucgr.J01492, Eucgr.J01495, Eucgr.J01501, Eucgr.J01504, Eucgr.J01509, Eucgr.J01516, Eucgr.J01519, Eucgr.J01541, Eucgr.J01547,
Eucgr.J01591, Eucgr.J01595, Eucgr.J01599, Eucgr.J01600, Eucgr.J01603, Eucgr.J01606, Eucgr.J01609, Eucgr.J01630, Eucgr.J01637, Eucgr.J01641, Eucgr.J01646, Eucgr.J01648, Eucgr.J01650, Eucgr.J01653, Eucgr.J01654, Eucgr.J01663, Eucgr.J01674, Eucgr.J01690, Eucgr.J01702, Eucgr.J01706, Eucgr.J01708, Eucgr.J01724, Eucgr.J01728, Eucgr.J01729, Eucgr.J01748,
Eucgr.J01752, Eucgr.J01759, Eucgr.J01762, Eucgr.J01775, Eucgr.J01788, Eucgr.J01804, Eucgr.J01834, Eucgr.J01844, Eucgr.J01875, Eucgr.J01895, Eucgr.J01912, Eucgr.J01930, Eucgr.J01942, Eucgr.J01947, Eucgr.J01954, Eucgr.J02029, Eucgr.J02035, Eucgr.J02038, Eucgr.J02058, Eucgr.J02068, Eucgr.J02081, Eucgr.J02088, Eucgr.J02132, Eucgr.J02134, Eucgr.J02153,
Eucgr.J02155, Eucgr.J02157, Eucgr.J02176, Eucgr.J02187, Eucgr.J02201, Eucgr.J02205, Eucgr.J02206, Eucgr.J02207, Eucgr.J02208, Eucgr.J02209, Eucgr.J02213, Eucgr.J02216, Eucgr.J02221, Eucgr.J02225, Eucgr.J02231, Eucgr.J02246, Eucgr.J02248, Eucgr.J02255, Eucgr.J02264, Eucgr.J02275, Eucgr.J02278, Eucgr.J02284, Eucgr.J02286, Eucgr.J02288, Eucgr.J02310,
Eucgr.J02311, Eucgr.J02325, Eucgr.J02331, Eucgr.J02339, Eucgr.J02348, Eucgr.J02353, Eucgr.J02354, Eucgr.J02360, Eucgr.J02390, Eucgr.J02394, Eucgr.J02398, Eucgr.J02401, Eucgr.J02409, Eucgr.J02417, Eucgr.J02426, Eucgr.J02432, Eucgr.J02435, Eucgr.J02451, Eucgr.J02453, Eucgr.J02460, Eucgr.J02462, Eucgr.J02467, Eucgr.J02468, Eucgr.J02469, Eucgr.J02471,
Eucgr.J02474, Eucgr.J02487, Eucgr.J02488, Eucgr.J02492, Eucgr.J02495, Eucgr.J02517, Eucgr.J02521, Eucgr.J02529, Eucgr.J02534, Eucgr.J02539, Eucgr.J02540, Eucgr.J02553, Eucgr.J02560, Eucgr.J02571, Eucgr.J02572, Eucgr.J02582, Eucgr.J02590, Eucgr.J02611, Eucgr.J02612, Eucgr.J02626, Eucgr.J02627, Eucgr.J02629, Eucgr.J02649, Eucgr.J02662, Eucgr.J02684,
Eucgr.J02686, Eucgr.J02704, Eucgr.J02712, Eucgr.J02725, Eucgr.J02736, Eucgr.J02768, Eucgr.J02791, Eucgr.J02799, Eucgr.J02807, Eucgr.J02809, Eucgr.J02810, Eucgr.J02813, Eucgr.J02817, Eucgr.J02823, Eucgr.J02825, Eucgr.J02841, Eucgr.J02842, Eucgr.J02844, Eucgr.J02848, Eucgr.J02849, Eucgr.J02857, Eucgr.J02860, Eucgr.J02878, Eucgr.J02883, Eucgr.J02885,
Eucgr.J02887, Eucgr.J02896, Eucgr.J02915, Eucgr.J02933, Eucgr.J02934, Eucgr.J02939, Eucgr.J02945, Eucgr.J02947, Eucgr.J02953, Eucgr.J02959, Eucgr.J02962, Eucgr.J02964, Eucgr.J02973, Eucgr.J02982, Eucgr.J02987, Eucgr.J02988, Eucgr.J02999, Eucgr.J03004, Eucgr.J03005, Eucgr.J03024, Eucgr.J03027, Eucgr.J03038, Eucgr.J03039, Eucgr.J03045, Eucgr.J03050,
Eucgr.J03051, Eucgr.J03059, Eucgr.J03063, Eucgr.J03072, Eucgr.J03076, Eucgr.J03078, Eucgr.J03088, Eucgr.J03095, Eucgr.J03114, Eucgr.J03116, Eucgr.J03118, Eucgr.J03121, Eucgr.J03132, Eucgr.J03141, Eucgr.J03156, Eucgr.J03158, Eucgr.J03159, Eucgr.J03162, Eucgr.J03165, Eucgr.J03177, Eucgr.J03182, Eucgr.J03184, Eucgr.J03186, Eucgr.J03189, Eucgr.K00001,
Eucgr.K00011, Eucgr.K00023, Eucgr.K00037, Eucgr.K00047, Eucgr.K00048, Eucgr.K00053, Eucgr.K00055, Eucgr.K00065, Eucgr.K00068, Eucgr.K00069, Eucgr.K00075, Eucgr.K00079, Eucgr.K00080, Eucgr.K00094, Eucgr.K00104, Eucgr.K00108, Eucgr.K00137, Eucgr.K00145, Eucgr.K00146, Eucgr.K00172, Eucgr.K00176, Eucgr.K00178, Eucgr.K00180, Eucgr.K00183, Eucgr.K00190,
Eucgr.K00192, Eucgr.K00193, Eucgr.K00194, Eucgr.K00204, Eucgr.K00209, Eucgr.K00212, Eucgr.K00213, Eucgr.K00218, Eucgr.K00221, Eucgr.K00234, Eucgr.K00237, Eucgr.K00241, Eucgr.K00247, Eucgr.K00248, Eucgr.K00250, Eucgr.K00281, Eucgr.K00282, Eucgr.K00288, Eucgr.K00295, Eucgr.K00298, Eucgr.K00299, Eucgr.K00302, Eucgr.K00306, Eucgr.K00320, Eucgr.K00383,
Eucgr.K00387, Eucgr.K00389, Eucgr.K00407, Eucgr.K00410, Eucgr.K00420, Eucgr.K00429, Eucgr.K00434, Eucgr.K00438, Eucgr.K00453, Eucgr.K00454, Eucgr.K00456, Eucgr.K00463, Eucgr.K00465, Eucgr.K00484, Eucgr.K00520, Eucgr.K00525, Eucgr.K00546, Eucgr.K00550, Eucgr.K00555, Eucgr.K00560, Eucgr.K00562, Eucgr.K00570, Eucgr.K00586, Eucgr.K00588, Eucgr.K00591,
Eucgr.K00592, Eucgr.K00603, Eucgr.K00609, Eucgr.K00655, Eucgr.K00656, Eucgr.K00661, Eucgr.K00667, Eucgr.K00709, Eucgr.K00717, Eucgr.K00718, Eucgr.K00760, Eucgr.K00763, Eucgr.K00768, Eucgr.K00771, Eucgr.K00782, Eucgr.K00791, Eucgr.K00796, Eucgr.K00798, Eucgr.K00799, Eucgr.K00800, Eucgr.K00811, Eucgr.K00821, Eucgr.K00837, Eucgr.K00842, Eucgr.K00844,
Eucgr.K00854, Eucgr.K00861, Eucgr.K00871, Eucgr.K00877, Eucgr.K00884, Eucgr.K00903, Eucgr.K00906, Eucgr.K00909, Eucgr.K00943, Eucgr.K00945, Eucgr.K00955, Eucgr.K00975, Eucgr.K01006, Eucgr.K01018, Eucgr.K01028, Eucgr.K01031, Eucgr.K01038, Eucgr.K01046, Eucgr.K01048, Eucgr.K01061, Eucgr.K01066, Eucgr.K01072, Eucgr.K01086, Eucgr.K01094, Eucgr.K01099,
Eucgr.K01103, Eucgr.K01122, Eucgr.K01127, Eucgr.K01128, Eucgr.K01140, Eucgr.K01143, Eucgr.K01180, Eucgr.K01189, Eucgr.K01196, Eucgr.K01197, Eucgr.K01219, Eucgr.K01222, Eucgr.K01233, Eucgr.K01237, Eucgr.K01238, Eucgr.K01240, Eucgr.K01251, Eucgr.K01252, Eucgr.K01255, Eucgr.K01256, Eucgr.K01258, Eucgr.K01270, Eucgr.K01277, Eucgr.K01285, Eucgr.K01295,
Eucgr.K01299, Eucgr.K01301, Eucgr.K01302, Eucgr.K01312, Eucgr.K01317, Eucgr.K01321, Eucgr.K01336, Eucgr.K01345, Eucgr.K01354, Eucgr.K01359, Eucgr.K01367, Eucgr.K01387, Eucgr.K01391, Eucgr.K01392, Eucgr.K01400, Eucgr.K01404, Eucgr.K01414, Eucgr.K01426, Eucgr.K01428, Eucgr.K01429, Eucgr.K01446, Eucgr.K01471, Eucgr.K01472, Eucgr.K01475, Eucgr.K01485,
Eucgr.K01489, Eucgr.K01492, Eucgr.K01497, Eucgr.K01498, Eucgr.K01514, Eucgr.K01521, Eucgr.K01522, Eucgr.K01528, Eucgr.K01532, Eucgr.K01536, Eucgr.K01546, Eucgr.K01549, Eucgr.K01552, Eucgr.K01555, Eucgr.K01561, Eucgr.K01566, Eucgr.K01580, Eucgr.K01585, Eucgr.K01604, Eucgr.K01626, Eucgr.K01639, Eucgr.K01647, Eucgr.K01648, Eucgr.K01667, Eucgr.K01678,
Eucgr.K01687, Eucgr.K01689, Eucgr.K01698, Eucgr.K01701, Eucgr.K01705, Eucgr.K01707, Eucgr.K01726, Eucgr.K01749, Eucgr.K01787, Eucgr.K01803, Eucgr.K01806, Eucgr.K01813, Eucgr.K01829, Eucgr.K01841, Eucgr.K01846, Eucgr.K01852, Eucgr.K01859, Eucgr.K01860, Eucgr.K01861, Eucgr.K01866, Eucgr.K01885, Eucgr.K01892, Eucgr.K01903, Eucgr.K01905, Eucgr.K01906,
Eucgr.K01910, Eucgr.K01916, Eucgr.K01919, Eucgr.K01927, Eucgr.K01944, Eucgr.K01951, Eucgr.K01971, Eucgr.K01981, Eucgr.K01986, Eucgr.K01992, Eucgr.K01998, Eucgr.K02004, Eucgr.K02017, Eucgr.K02021, Eucgr.K02027, Eucgr.K02030, Eucgr.K02035, Eucgr.K02037, Eucgr.K02044, Eucgr.K02056, Eucgr.K02075, Eucgr.K02082, Eucgr.K02084, Eucgr.K02110, Eucgr.K02129,
Eucgr.K02132, Eucgr.K02146, Eucgr.K02160, Eucgr.K02161, Eucgr.K02172, Eucgr.K02181, Eucgr.K02188, Eucgr.K02193, Eucgr.K02198, Eucgr.K02200, Eucgr.K02206, Eucgr.K02220, Eucgr.K02229, Eucgr.K02230, Eucgr.K02238, Eucgr.K02240, Eucgr.K02241, Eucgr.K02242, Eucgr.K02258, Eucgr.K02259, Eucgr.K02271, Eucgr.K02276, Eucgr.K02281, Eucgr.K02291, Eucgr.K02302,
Eucgr.K02313, Eucgr.K02314, Eucgr.K02341, Eucgr.K02344, Eucgr.K02345, Eucgr.K02352, Eucgr.K02363, Eucgr.K02382, Eucgr.K02383, Eucgr.K02408, Eucgr.K02409, Eucgr.K02423, Eucgr.K02432, Eucgr.K02433, Eucgr.K02436, Eucgr.K02446, Eucgr.K02452, Eucgr.K02463, Eucgr.K02476, Eucgr.K02480, Eucgr.K02487, Eucgr.K02495, Eucgr.K02504, Eucgr.K02522, Eucgr.K02528,
Eucgr.K02533, Eucgr.K02534, Eucgr.K02535, Eucgr.K02540, Eucgr.K02544, Eucgr.K02545, Eucgr.K02546, Eucgr.K02548, Eucgr.K02551, Eucgr.K02553, Eucgr.K02566, Eucgr.K02568, Eucgr.K02570, Eucgr.K02572, Eucgr.K02599, Eucgr.K02615, Eucgr.K02619, Eucgr.K02621, Eucgr.K02631, Eucgr.K02636, Eucgr.K02646, Eucgr.K02660, Eucgr.K02665, Eucgr.K02700, Eucgr.K02702,
Eucgr.K02712, Eucgr.K02714, Eucgr.K02722, Eucgr.K02723, Eucgr.K02724, Eucgr.K02727, Eucgr.K02728, Eucgr.K02730, Eucgr.K02749, Eucgr.K02753, Eucgr.K02754, Eucgr.K02760, Eucgr.K02764, Eucgr.K02787, Eucgr.K02789, Eucgr.K02790, Eucgr.K02795, Eucgr.K02797, Eucgr.K02798, Eucgr.K02810, Eucgr.K02814, Eucgr.K02819, Eucgr.K02823, Eucgr.K02831, Eucgr.K02833,
Eucgr.K02838, Eucgr.K02856, Eucgr.K02861, Eucgr.K02864, Eucgr.K02866, Eucgr.K02879, Eucgr.K02882, Eucgr.K02891, Eucgr.K02897, Eucgr.K02898, Eucgr.K02905, Eucgr.K02924, Eucgr.K02929, Eucgr.K02930, Eucgr.K02933, Eucgr.K02950, Eucgr.K02956, Eucgr.K02957, Eucgr.K02965, Eucgr.K02968, Eucgr.K02969, Eucgr.K02971, Eucgr.K02988, Eucgr.K02992, Eucgr.K02993,
Eucgr.K02994, Eucgr.K02998, Eucgr.K03002, Eucgr.K03004, Eucgr.K03006, Eucgr.K03008, Eucgr.K03013, Eucgr.K03014, Eucgr.K03015, Eucgr.K03018, Eucgr.K03052, Eucgr.K03060, Eucgr.K03063, Eucgr.K03076, Eucgr.K03095, Eucgr.K03135, Eucgr.K03139, Eucgr.K03141, Eucgr.K03151, Eucgr.K03155, Eucgr.K03163, Eucgr.K03170, Eucgr.K03171, Eucgr.K03172, Eucgr.K03187,
Eucgr.K03188, Eucgr.K03190, Eucgr.K03191, Eucgr.K03195, Eucgr.K03211, Eucgr.K03212, Eucgr.K03215, Eucgr.K03225, Eucgr.K03227, Eucgr.K03232, Eucgr.K03241, Eucgr.K03246, Eucgr.K03249, Eucgr.K03256, Eucgr.K03278, Eucgr.K03293, Eucgr.K03296, Eucgr.K03299, Eucgr.K03302, Eucgr.K03305, Eucgr.K03306, Eucgr.K03307, Eucgr.K03316, Eucgr.K03328, Eucgr.K03333,
Eucgr.K03336, Eucgr.K03337, Eucgr.K03339, Eucgr.K03340, Eucgr.K03367, Eucgr.K03374, Eucgr.K03403, Eucgr.K03405, Eucgr.K03408, Eucgr.K03414, Eucgr.K03430, Eucgr.K03439, Eucgr.K03451, Eucgr.K03452, Eucgr.K03453, Eucgr.K03455, Eucgr.K03457, Eucgr.K03467, Eucgr.K03471, Eucgr.K03475, Eucgr.K03476, Eucgr.K03486, Eucgr.K03487, Eucgr.K03509, Eucgr.K03517,
Eucgr.K03519, Eucgr.K03521, Eucgr.K03533, Eucgr.K03534, Eucgr.K03550, Eucgr.K03554, Eucgr.K03556, Eucgr.K03558, Eucgr.K03560, Eucgr.K03567, Eucgr.K03587, Eucgr.K03588, Eucgr.K03591, Eucgr.K03592, Eucgr.K03597, Eucgr.K03608, Eucgr.L00003, Eucgr.L00009, Eucgr.L00010, Eucgr.L00013, Eucgr.L00019, Eucgr.L00023, Eucgr.L00048, Eucgr.L00066, Eucgr.L00080,
Eucgr.L00085, Eucgr.L00092, Eucgr.L00094, Eucgr.L00121, Eucgr.L00132, Eucgr.L00139, Eucgr.L00144, Eucgr.L00150, Eucgr.L00152, Eucgr.L00156, Eucgr.L00178, Eucgr.L00187, Eucgr.L00252, Eucgr.L00261, Eucgr.L00263, Eucgr.L00336, Eucgr.L00347, Eucgr.L00364, Eucgr.L00375, Eucgr.L00383, Eucgr.L00392, Eucgr.L00436, Eucgr.L00453, Eucgr.L00475, Eucgr.L00500,
Eucgr.L00506, Eucgr.L00547, Eucgr.L00584, Eucgr.L00610, Eucgr.L00617, Eucgr.L00628, Eucgr.L00633, Eucgr.L00635, Eucgr.L00637, Eucgr.L00644, Eucgr.L00659, Eucgr.L00673, Eucgr.L00717, Eucgr.L00726, Eucgr.L00738, Eucgr.L00743, Eucgr.L00775, Eucgr.L00777, Eucgr.L00778, Eucgr.L00780, Eucgr.L00781, Eucgr.L00788, Eucgr.L00798, Eucgr.L00821, Eucgr.L00840,
Eucgr.L00872, Eucgr.L00876, Eucgr.L00881, Eucgr.L00925, Eucgr.L00926, Eucgr.L00960, Eucgr.L00962, Eucgr.L00963, Eucgr.L00987, Eucgr.L01000, Eucgr.L01010, Eucgr.L01040, Eucgr.L01041, Eucgr.L01049, Eucgr.L01053, Eucgr.L01064, Eucgr.L01106, Eucgr.L01136, Eucgr.L01146, Eucgr.L01175, Eucgr.L01183, Eucgr.L01189, Eucgr.L01201, Eucgr.L01204, Eucgr.L01232,
Eucgr.L01252, Eucgr.L01254, Eucgr.L01256, Eucgr.L01285, Eucgr.L01293, Eucgr.L01300, Eucgr.L01331, Eucgr.L01363, Eucgr.L01366, Eucgr.L01375, Eucgr.L01379, Eucgr.L01381, Eucgr.L01384, Eucgr.L01385, Eucgr.L01389, Eucgr.L01397, Eucgr.L01400, Eucgr.L01409, Eucgr.L01413, Eucgr.L01420, Eucgr.L01430, Eucgr.L01431, Eucgr.L01433, Eucgr.L01435, Eucgr.L01443,
Eucgr.L01444, Eucgr.L01452, Eucgr.L01501, Eucgr.L01508, Eucgr.L01525, Eucgr.L01527, Eucgr.L01528, Eucgr.L01558, Eucgr.L01569, Eucgr.L01574, Eucgr.L01578, Eucgr.L01589, Eucgr.L01598, Eucgr.L01604, Eucgr.L01618, Eucgr.L01627, Eucgr.L01634, Eucgr.L01638, Eucgr.L01645, Eucgr.L01696, Eucgr.L01714, Eucgr.L01732, Eucgr.L01740, Eucgr.L01752, Eucgr.L01765,
Eucgr.L01795, Eucgr.L01821, Eucgr.L01856, Eucgr.L01859, Eucgr.L01867, Eucgr.L01869, Eucgr.L01872, Eucgr.L01878, Eucgr.L01879, Eucgr.L01881, Eucgr.L01882, Eucgr.L01884, Eucgr.L01885, Eucgr.L01932, Eucgr.L01966, Eucgr.L01980, Eucgr.L01992, Eucgr.L01994, Eucgr.L01995, Eucgr.L02001, Eucgr.L02012, Eucgr.L02014, Eucgr.L02021, Eucgr.L02053, Eucgr.L02054,
Eucgr.L02059, Eucgr.L02063, Eucgr.L02064, Eucgr.L02069, Eucgr.L02072, Eucgr.L02080, Eucgr.L02147, Eucgr.L02186, Eucgr.L02212, Eucgr.L02218, Eucgr.L02230, Eucgr.L02269, Eucgr.L02272, Eucgr.L02289, Eucgr.L02292, Eucgr.L02320, Eucgr.L02322, Eucgr.L02330, Eucgr.L02339, Eucgr.L02340, Eucgr.L02352, Eucgr.L02354, Eucgr.L02357, Eucgr.L02369, Eucgr.L02381,
Eucgr.L02396, Eucgr.L02401, Eucgr.L02453, Eucgr.L02454, Eucgr.L02455, Eucgr.L02464, Eucgr.L02471, Eucgr.L02472, Eucgr.L02493, Eucgr.L02512, Eucgr.L02565, Eucgr.L02566, Eucgr.L02568, Eucgr.L02569, Eucgr.L02576, Eucgr.L02595, Eucgr.L02601, Eucgr.L02620, Eucgr.L02639, Eucgr.L02666, Eucgr.L02669, Eucgr.L02702, Eucgr.L02704, Eucgr.L02708, Eucgr.L02710,
Eucgr.L02715, Eucgr.L02718, Eucgr.L02737, Eucgr.L02742, Eucgr.L02761, Eucgr.L02776, Eucgr.L02867, Eucgr.L02883, Eucgr.L02884, Eucgr.L02898, Eucgr.L02900, Eucgr.L02923, Eucgr.L02926, Eucgr.L02932, Eucgr.L02934, Eucgr.L02938, Eucgr.L02948, Eucgr.L02949, Eucgr.L02951, Eucgr.L02977, Eucgr.L02986, Eucgr.L03024, Eucgr.L03030, Eucgr.L03049, Eucgr.L03059,
Eucgr.L03093, Eucgr.L03123, Eucgr.L03147, Eucgr.L03188, Eucgr.L03197, Eucgr.L03199, Eucgr.L03211, Eucgr.L03234, Eucgr.L03243, Eucgr.L03246, Eucgr.L03260, Eucgr.L03273, Eucgr.L03298, Eucgr.L03302, Eucgr.L03326, Eucgr.L03333, Eucgr.L03336, Eucgr.L03339, Eucgr.L03363, Eucgr.L03380, Eucgr.L03401, Eucgr.L03473, Eucgr.L03519, Eucgr.L03521, Eucgr.L03533,
Eucgr.L03565, Eucgr.L03585, Eucgr.L03603, Eucgr.L03606, Eucgr.L03611, Eucgr.L03619, Eucgr.L03623, Eucgr.L03680, Eucgr.L03691, Eucgr.L03704, Eucgr.L03721, Eucgr.L03761
